Chromatin organisation > histone chaperone activities > HIRA histone chaperone complex > component CABIN1
Populus trichocarpa, MapMan bin assignment (PLAZA 5.0)

Identifier: 12.2.3.3
Parent bin: Chromatin organisation > histone chaperone activities > HIRA histone chaperone complex

Genes assigned to this bin (1):
- LOC7476635 (calcineurin-binding protein 1)
